Pyridoxine 5'-phosphate biosynthesis in Candidatus Thiodictyon syntrophicum

Class: Cofactor biosynthesis. Proteins placed by automatic annotation (unreviewed entries).

Sub-pathway: pyridoxine 5'-phosphate from D-erythrose 4-phosphate
Step 3 of 5: phosphoserine transaminase (EC 2.6.1.52). Genes: serC (THSYN_20685, A0A2K8UC07)
  O-phospho-L-serine + 2-oxoglutarate = 3-phosphooxypyruvate + L-glutamate [RHEA:14329]
  4-(phosphooxy)-L-threonine + 2-oxoglutarate = (R)-3-hydroxy-2-oxo-4-phosphooxybutanoate + L-glutamate [RHEA:16573]
Step 4 of 5: 4-hydroxythreonine-4-phosphate dehydrogenase (EC 1.1.1.262). Genes: pdxA (THSYN_05090, A0A2K8U481)
  4-(phosphooxy)-L-threonine + NAD(+) = 3-amino-2-oxopropyl phosphate + CO2 + NADH [RHEA:32275]
Step 5 of 5: pyridoxine 5'-phosphate synthase (EC 2.6.99.2). Genes: pdxJ (THSYN_23890, A0A2K8UDV5)
  3-amino-2-oxopropyl phosphate + 1-deoxy-D-xylulose 5-phosphate = pyridoxine 5'-phosphate + phosphate + 2 H2O + H(+) [RHEA:15265]
